purine deoxyribonucleosides degradation I

Organism: Ruegeria pomeroyi DSS-3
Source: RPOM246200Cyc 24.0 (computationally predicted pathway/genome database)

Identifier: PWY-7179
Pathway class: Purine Nucleotide Degradation
Part of: superpathway of purine deoxyribonucleosides degradation
Linked pathways: 2-deoxy-α-D-ribose 1-phosphate -> 2'-deoxy-α-D-ribose 1-phosphate degradation; D-ribose 5-phosphate -> pentose phosphate pathway (non-oxidative branch)
Evidence: computational

Steps:
1. H+ + H2O + 2'-deoxyadenosine => ammonium + 2'-deoxyinosine (EC 3.5.4.4; ADDALT-RXN)
   enzyme: adenosine deaminase, encoded by SPO_RS14845
2. 2'-deoxyinosine + phosphate <=> hypoxanthine + 2-deoxy-α-D-ribose 1-phosphate (EC 2.4.2.1; DEOXYINOPHOSPHOR-RXN)
   enzyme: purine-nucleoside phosphorylase, encoded by SPO_RS01855
3. 2'-deoxyguanosine + phosphate <=> guanine + 2-deoxy-α-D-ribose 1-phosphate (EC 2.4.2.1; DEOXYGUANPHOSPHOR-RXN)
   enzyme: purine-nucleoside phosphorylase, encoded by SPO_RS01855
4. 2'-deoxyadenosine + phosphate => adenine + 2-deoxy-α-D-ribose 1-phosphate (EC 2.4.2.1; DEOXYADENPHOSPHOR-RXN)
   enzyme: purine-nucleoside phosphorylase, encoded by SPO_RS01855
   follows step 2

Genes (2): SPO_RS14845, SPO_RS01855
